Aminoacyl-tRNA synthetases in Sphingosinithalassobacter tenebrarum zrk23

Genome GCF_011057975.1 (Alphaproteobacteria); 22 of 26 orthologous groups present.

- AlaS, Alanyl-tRNA synthetase (COG0013; EC 6.1.1.7): G5C33_RS09785 (WP_165327039.1, 886 aa)
- ArgS, Arginyl-tRNA synthetase (COG0018; EC 6.1.1.19): G5C33_RS08495 (WP_165326816.1, 575 aa)
- AspS, Aspartyl-tRNA synthetase (COG0173; EC 6.1.1.12): G5C33_RS11375 (WP_165328834.1, 612 aa)
- CysS, Cysteinyl-tRNA synthetase (COG0215; EC 6.1.1.16): G5C33_RS13230 (WP_165327647.1, 485 aa)
- GatA, Asp-tRNAAsn/Glu-tRNAGln amidotransferase A subunit or related amidase (COG0154; EC 6.3.5.7): G5C33_RS03740 (WP_165325984.1, 544 aa), G5C33_RS06050 (WP_165326394.1, 476 aa), G5C33_RS15150 (WP_165327914.1, 494 aa)
- GatB, Asp-tRNAAsn/Glu-tRNAGln amidotransferase B subunit (COG0064): G5C33_RS15140 (WP_165327912.1, 500 aa)
- GatC, Asp-tRNAAsn/Glu-tRNAGln amidotransferase C subunit (COG0721): G5C33_RS15155 (WP_165327915.1, 95 aa)
- GlyS, Glycyl-tRNA synthetase beta subunit (COG0751; EC 6.1.1.14): G5C33_RS04620 (WP_228275191.1, 846 aa)
- GlyQ, Glycyl-tRNA synthetase alpha subunit (COG0752; EC 6.1.1.14): G5C33_RS04615 (WP_206518690.1, 288 aa)
- HisS, Histidyl-tRNA synthetase (COG0124; EC 6.1.1.21): G5C33_RS05375 (WP_165326279.1, 454 aa)
- IleS, Isoleucyl-tRNA synthetase (COG0060; EC 6.1.1.5): G5C33_RS00455 (WP_165325414.1, 981 aa)
- LeuS, Leucyl-tRNA synthetase (COG0495; EC 6.1.1.4): G5C33_RS01245 (WP_165325549.1, 838 aa)
- LysS, Lysyl-tRNA synthetase (class I) (COG1384; EC 6.1.1.6): G5C33_RS00995 (WP_165325506.1, 527 aa)
- MetG, Methionyl-tRNA synthetase (COG0143; EC 6.1.1.10): G5C33_RS11270 (WP_165327299.1, 520 aa)
- PheS, Phenylalanyl-tRNA synthetase alpha subunit (COG0016; EC 6.1.1.20): G5C33_RS02650 (WP_165325794.1, 360 aa)
- PheT, Phenylalanyl-tRNA synthetase beta subunit (COG0072; EC 6.1.1.20): G5C33_RS02655 (WP_165325795.1, 804 aa)
- ProS, Prolyl-tRNA synthetase (COG0442; EC 6.1.1.15): G5C33_RS04755 (WP_165326164.1, 511 aa)
- SerS, Seryl-tRNA synthetase (COG0172; EC 6.1.1.11): G5C33_RS11900 (WP_165327410.1, 426 aa)
- TrpS, Tryptophanyl-tRNA synthetase (COG0180; EC 6.1.1.2): G5C33_RS07050 (WP_165326569.1, 329 aa)
- TyrS, Tyrosyl-tRNA synthetase (COG0162; EC 6.1.1.1): G5C33_RS10390 (WP_165327147.1, 409 aa)
- ThrS, Threonyl-tRNA synthetase (COG0441; EC 6.1.1.3): G5C33_RS06250 (WP_165326428.1, 666 aa)
- ValS, Valyl-tRNA synthetase (COG0525; EC 6.1.1.9): G5C33_RS13185 (WP_165327643.1, 950 aa)
Not found in this genome: AsnS (COG0017), GRS1 (COG0423), LysU (COG1190), SepRS (COG2024)
